# Fructose and mannose metabolism - Peribacillus asahii
KEGG pathway pasa00051
Organism: Peribacillus asahii (Prokaryotes > Bacteria > Bacilli > Peribacillus)
Projected from a reference pathway through KEGG orthologs, so not all of it need apply to this organism.
Class: Metabolism > Carbohydrate metabolism

## Reactions
- D-Fructose 6-phosphate => D-Fructose 1,6-bisphosphate. ATP + D-Fructose 6-phosphate <=> ADP + D-Fructose 1,6-bisphosphate (R00756, EC 2.7.1.11). Catalysed by 6-phosphofructokinase 1: pfkA (BAOM_4092).
- D-Fructose 1,6-bisphosphate => D-Fructose 6-phosphate. D-Fructose 1,6-bisphosphate + H2O <=> D-Fructose 6-phosphate + Orthophosphate (R00762, EC 3.1.3.11). Catalysed by fructose-1,6-bisphosphatase II: glpX (BAOM_4886).
- D-Fructose 1,6-bisphosphate <=> D-Glyceraldehyde 3-phosphate. D-Fructose 1,6-bisphosphate <=> Glycerone phosphate + D-Glyceraldehyde 3-phosphate (R01068, EC 4.1.2.13). Catalysed by fructose-bisphosphate aldolase, class II: BAOM_4889.
- D-Glyceraldehyde 3-phosphate <=> Glycerone phosphate (R01015, EC 5.3.1.1). Catalysed by triosephosphate isomerase (TIM): BAOM_4583.
- D-Fructose 1-phosphate <=> Glycerone phosphate + D-Glyceraldehyde (R02568, EC 4.1.2.13). Catalysed by fructose-bisphosphate aldolase, class II: BAOM_4889.
- D-Fructose => D-Fructose 1-phosphate. Protein N(pi)-phospho-L-histidine + D-Fructose <=> Protein histidine + D-Fructose 1-phosphate (R03232, EC 2.7.1.202). Catalysed by fructose PTS system EIIBC or EIIC component: BAOM_3187.
- D-Allose 6-phosphate <=> D-Allulose 6-phosphate (R09030, EC 5.3.1.6). Catalysed by ribose 5-phosphate isomerase B: rpiB (BAOM_4875).
